Phenylalanine metabolism - Bacteroides fragilis YCH46
KEGG pathway bfr00360
Organism: Bacteroides fragilis YCH46 (Prokaryotes > Bacteria > Bacteroidota > Bacteroides)
Derived from the reference map by orthology, which does not show that the pathway is active here.
Class: Metabolism > Amino acid metabolism

Reactions
* Phenylacetic acid => Phenylacetyl-CoA. ATP + Phenylacetic acid + CoA <=> AMP + Diphosphate + Phenylacetyl-CoA (R02539, EC 6.2.1.30). Catalysed by phenylacetate-CoA ligase: BF2619.
* Phenylacetyl-CoA => Phenylacetic acid. Phenylacetyl-CoA + H2O <=> Phenylacetic acid + CoA (R09840, EC 3.1.2.-). Catalysed by acyl-CoA thioesterase: BF0195.
* Phenylpyruvate <=> L-Phenylalanine. L-Phenylalanine + 2-Oxoglutarate <=> Phenylpyruvate + L-Glutamate (R00694, EC 2.6.1.1, 2.6.1.9). Catalysed by aspartate aminotransferase: BF0595, BF1588; histidinol-phosphate aminotransferase: BF3188.
